Organism: Hyaloperonospora arabidopsidis Emoy2. Proteins placed by automatic annotation (unreviewed entries).

Sub-pathway: lipid IV(A) from (3R)-3-hydroxytetradecanoyl-[acyl-carrier-protein] and UDP-N-acetyl-alpha-D-glucosamine
Step 2 of 6: UDP-3-O-acyl-N-acetylglucosamine deacetylase (EC 3.5.1.108). Genes: HpaG811933 (M4BZB0)
  a UDP-3-O-[(3R)-3-hydroxyacyl]-N-acetyl-alpha-D-glucosamine + H2O = a UDP-3-O-[(3R)-3-hydroxyacyl]-alpha-D-glucosamine + acetate [RHEA:67816]

Not placed at a step:
Other members. Genes: HpaG809519 (M4BST4)

Pathway: lipid IV(A) biosynthesis (glycolipid biosynthesis) in Hyaloperonospora arabidopsidis Emoy2.
